Molybdopterin biosynthesis in Rhodovulum steppense

Class: Cofactor biosynthesis. Proteins placed by automatic annotation (unreviewed entries).

Member: molybdopterin synthase (EC 2.8.1.12). Genes: EV216_11344 (A0A4R1YTA1)
  2 [molybdopterin-synthase sulfur-carrier protein]-C-terminal-Gly-aminoethanethioate + cyclic pyranopterin phosphate + H2O = molybdopterin + 2 [molybdopterin-synthase sulfur-carrier protein]-C-terminal Gly-Gly + 2 H(+) [RHEA:26333]
Member: molybdopterin molybdotransferase (EC 2.10.1.1). Genes: EV216_1189 (A0A4R1YQV9)
  adenylyl-molybdopterin + molybdate = Mo-molybdopterin + AMP + H(+) [RHEA:35047]
Member: GTP 3',8-cyclase (EC 4.1.99.22). Genes: moaA (EV216_10893, A0A4R1YVR8)
  GTP + AH2 + S-adenosyl-L-methionine = (8S)-3',8-cyclo-7,8-dihydroguanosine 5'-triphosphate + 5'-deoxyadenosine + L-methionine + A + H(+) [RHEA:49576]
Member: cyclic pyranopterin monophosphate synthase (EC 4.6.1.17). Genes: moaC (EV216_11810, A0A4R1YQS5)
  (8S)-3',8-cyclo-7,8-dihydroguanosine 5'-triphosphate = cyclic pyranopterin phosphate + diphosphate [RHEA:49580]
Other members. Genes: EV216_12045 (A0A4R1YPJ4), EV216_11330 (A0A4R1YT97)
